# Phytohormone action > abscisic acid > biosynthesis > zeaxanthin epoxidase (ABA1)

Organism: Acer truncatum
Source: MapMan bin assignment (PLAZA 5.0)

Genes assigned to this bin (2):
- Atru.chr11.2692
- Atru.chr3.325

Identifier: 11.1.1.1
Parent bin: Phytohormone action > abscisic acid > biosynthesis
